A KEGG organism pathway
Organism: Aquimarina rhodophyticola (Prokaryotes > Bacteria > Bacteroidota > Aquimarina)
Projected from a reference pathway through KEGG orthologs, so not all of it need apply to this organism.
Only part of this genome's gene assignments is listed here.

[Reactions]
- Glycerone phosphate => D-Glyceraldehyde 3-phosphate. D-Glyceraldehyde 3-phosphate <=> Glycerone phosphate (R01015, EC 5.3.1.1). Catalysed by triosephosphate isomerase (TIM): tpiA (ACE939_00550).

The pathway described above: Inositol phosphate metabolism - Aquimarina rhodophyticola
KEGG pathway arho00562
Class: Metabolism > Carbohydrate metabolism
